Organism: Zostera marina
Source: ZmarinaCyc enzyme list, placed on PMN pathways by enzyme name (computationally predicted pathway/genome database)

Reaction steps:
1. L-phenylalanine => trans-cinnamate + ammonium (EC 4.3.1.25, 4.3.1.24)
   enzyme: phenylalanine ammonia-lyase, encoded by Zosma03g22300, Zosma05g29470, Zosma01g00360, Zosma06g17580, Zosma06g17630
2. H+ + trans-cinnamate + dioxygen + NADPH => H2O + NADP+ + 4-coumarate (EC 1.14.13.11)
   enzyme: cinnamate 4-hydroxylase, encoded by Zosma01g16010, Zosma01g18060, Zosma02g22230, Zosma03g06860
3. H+ + 4-coumarate + NADPH + dioxygen => trans-caffeate + H2O + NADP+ (EC 1.14.14.96)
   no enzyme is linked to this step in the database
4. trans-caffeate + coenzyme A + ATP => (E)-caffeoyl-CoA + AMP + diphosphate (EC 6.2.1.12)
   no enzyme is linked to this step in the database
5. S-adenosyl-L-methionine + (E)-caffeoyl-CoA => H+ + feruloyl-CoA + S-adenosyl-L-homocysteine (EC 2.1.1.104)
   enzyme: caffeoyl-CoA O-methyltransferase, encoded by Zosma01g32680, Zosma04g24720
6. S-adenosyl-L-methionine + trans-caffeate => H+ + ferulate + S-adenosyl-L-homocysteine (EC 2.1.1.68)
   enzyme: caffeate O-methyltransferase, encoded by Zosma02g09590
   follows step 3
7. ferulate + ATP + coenzyme A => feruloyl-CoA + AMP + diphosphate (EC 6.2.1.34)
   no enzyme is linked to this step in the database
8. feruloyl-CoA + tyramine => H+ + N-feruloyltyramine + coenzyme A (EC 2.3.1.110)
   no enzyme is linked to this step in the database
   follows step 5
9. oleoyl-CoA + H2O => H+ + oleate + coenzyme A (EC 3.1.2.2)
   no enzyme is linked to this step in the database
10. oleate + dioxygen + a reduced [NADPH-hemoprotein reductase] => 18-hydroxyoleate + an oxidized [NADPH-hemoprotein reductase] + H2O (EC 1.14.14.80)
   no enzyme is linked to this step in the database
11. 18-hydroxyoleate + NADP+ => 18-oxo-oleate + NADPH + H+ (EC 1.1.1)
   enzyme: 18-hydroxyoleate dehydrogenase, encoded by Zosma03g26460, Zosma04g22990, Zosma05g00870
12. 18-oxo-oleate + NADP+ + H2O => α,ω-9Z-octadecenedioate + NADPH + 2 H+ (EC 1.2.1)
   no enzyme is linked to this step in the database
13. α,ω-9Z-octadecenedioate + coenzyme A + ATP => ω-carboxy-(9Z)-octadec-9-enoyl-CoA + diphosphate + AMP (EC 6.2.1.3)
   no enzyme is linked to this step in the database
14. palmitoyl-CoA + H2O => H+ + palmitate + coenzyme A (EC 3.1.2.2)
   enzyme: palmitoyl-CoA thioesterase, encoded by Zosma03g26850, Zosma01g26150
15. palmitate + dioxygen + a reduced [NADPH-hemoprotein reductase] => 16-hydroxypalmitate + an oxidized [NADPH-hemoprotein reductase] + H2O (EC 1.14.14.80)
   no enzyme is linked to this step in the database
16. 16-hydroxypalmitate + coenzyme A + ATP => 16-hydroxypalmitoyl-CoA + diphosphate + AMP (EC 6.2.1.3)
   no enzyme is linked to this step in the database
17. docosanoyl-CoA + NADPH + dioxygen + H+ => 22-hydroxy-docosanoyl-CoA + NADP+ + H2O (EC 1.14.13)
   no enzyme is linked to this step in the database
18. 22-hydroxy-docosanoyl-CoA + NADP+ => 22-oxo-docosanoyl-CoA + NADPH + H+ (EC 1.1.1)
   no enzyme is linked to this step in the database
19. 22-oxo-docosanoyl-CoA + NADP+ + H2O => 22-carboxy-docosanoyl-CoA + NADPH + 2 H+ (EC 1.2.1)
   no enzyme is linked to this step in the database

Genes (17): Zosma03g22300, Zosma05g29470, Zosma01g00360, Zosma06g17580, Zosma06g17630, Zosma01g16010, Zosma01g18060, Zosma02g22230, Zosma03g06860, Zosma01g32680, Zosma04g24720, Zosma02g09590, Zosma03g26460, Zosma04g22990, Zosma05g00870, Zosma03g26850, Zosma01g26150

This is the pathway suberin monomers biosynthesis

Identifier: PWY-1121
Pathway class: Metabolic Clusters; Plant Cell Structures
Linked pathways: docosanoyl-CoA -> very long chain fatty acid biosynthesis II; palmitoyl-CoA -> palmitate biosynthesis II (bacteria and plants); oleoyl-CoA -> oleate biosynthesis I (plants); L-phenylalanine -> L-phenylalanine biosynthesis II
Evidence in the reference record: experimental
References: PMID 19525321

Summary (from the reference record of this pathway):
Suberin is a polymeric plant cell wall constituent mainly found in the epidermal tissues of underground plant parts. Suberin consists of two domains, a polyaromatic and a polyaliphatic domain. The polyaromatics are predominately located within the primary cell wall, and the polyaliphatics are located between the primary cell wall and the plasmalemma. The two domains are supposed to be cross-linked. The exact qualitative and quantitative composition of suberin monomers varies in different species. The major monomers found in the potato tuber polyaliphatics are ω-hydroxyacids (mainly 18-hydroxyoleate) and α,ω-diacids (mainly octadecenedioate). The monomers of the polyaromatics are hydroxycinnamic acids and derivatives. N-feruloyltyramine is a major aromatic monomer found in suberized potato tubers. In addition to the aromatics and aliphatics components, glycerol has been reported a major suberin component in potato. The role of glycerol is proposed to interlink aliphatic monomers, and possibly also to link polyaliphatics to polyaromatics, during suberin polymer assembly. The polymerization step of aromatic monomers has been shown to involve a peroxidase reaction. Note that the biosynthesis of suberin aliphatic monomers shares the same upstream reactions with cutin biosynthesis, and the biosynthesis of aromatics shares the same upstream reactions with lignin biosynthesis. Although both suberin and cutin contain aliphatic monomers, suberin differs from cutin by the chain length of aliphatic monomers, which can range from C16 to C32. The pathway depicted here represents the biosynthesis of the major suberin monomers, namely 18-hydroxyoleate, octadecenedioate, and N-feruloyltyramine, characterized in potato, as well as very long chain aliphatic monomers found in many plants.
